Phosphatidylglycerol biosynthesis in Actibacterium atlanticum

Class: Phospholipid metabolism. Proteins placed by automatic annotation (unreviewed entries).

Sub-pathway: phosphatidylglycerol from CDP-diacylglycerol
Step 2 of 2: phosphatidylglycerophosphatase (EC 3.1.3.27). Genes: ATO10_03200 (A0A058ZQA2)
  a 1,2-diacyl-sn-glycero-3-phospho-(1'-sn-glycero-3'-phosphate) + H2O = a 1,2-diacyl-sn-glycero-3-phospho-(1'-sn-glycerol) + phosphate [RHEA:33751]
